MapMan bin: Coenzyme metabolism > prenylquinone biosynthesis > ubiquinone biosynthesis > C-methyltransferase (COQ5)
Species: Allium sativum
Database: MapMan bin assignment (PLAZA 5.0)
Identifier: 7.8.3.3
Parent bin: Coenzyme metabolism > prenylquinone biosynthesis > ubiquinone biosynthesis

Genes assigned to this bin (1):
- Asa4G01893
